Organism: Clostridium chromiireducens. Proteins placed by automatic annotation (unreviewed entries).

Member: pyridoxal 5'-phosphate synthase (glutamine hydrolyzing) (EC 4.3.3.6). Genes: pdxS (CLCHR_48210, A0A1V4I3P7)
  aldehydo-D-ribose 5-phosphate + D-glyceraldehyde 3-phosphate + L-glutamine = pyridoxal 5'-phosphate + L-glutamate + phosphate + 3 H2O + H(+) [RHEA:31507]
Member: pyridoxal 5'-phosphate synthase (glutamine hydrolyzing) (EC 4.3.3.6); glutaminase (EC 3.5.1.2). Genes: pdxT (CLCHR_48220, A0A1V4I400)
  aldehydo-D-ribose 5-phosphate + D-glyceraldehyde 3-phosphate + L-glutamine = pyridoxal 5'-phosphate + L-glutamate + phosphate + 3 H2O + H(+) [RHEA:31507]
  L-glutamine + H2O = L-glutamate + NH4(+) [RHEA:15889]

Pathway: pyridoxal 5'-phosphate biosynthesis (cofactor biosynthesis) in Clostridium chromiireducens.
